# AA46G00167 targets

Organism: Aethionema arabicum
Source: PlantRegMap
Method: promoter scan with the factor's binding motif, no further support

Genes with the motif in their promoter (90):
AA1029G00001, AA102G00148, AA102G00299, AA10G00408, AA1141G00001, AA115G00008, AA118G00061, AA11G00026, AA127G00008, AA131G00046, AA14G00085, AA15G00087, AA15G00193, AA18G00113, AA20G00068, AA2207G00001, AA22G00075, AA231G00007, AA26G00203, AA26G00264, AA26G00354, AA26G00416, AA26G00598, AA26G00613, AA290G00001,
AA301G00003, AA30G00250, AA30G00305, AA31G00067, AA31G00068, AA31G00226, AA31G00682, AA31G00790, AA32G00425, AA32G00979, AA32G00981, AA34G00035, AA39G00501, AA39G00517, AA39G00769, AA3G00213, AA403G00001, AA406G00005, AA40G00312, AA40G00347, AA42G00035, AA42G00046, AA439G00001, AA439G00002, AA44G00437,
AA44G00521, AA44G00523, AA4G00092, AA4G00111, AA4G00114, AA4G00309, AA4G00334, AA53G00242, AA53G00359, AA53G00555, AA53G00635, AA53G00753, AA53G00906, AA53G01256, AA54G00105, AA54G00126, AA54G00143, AA57G00135, AA57G00232, AA57G00252, AA57G00296, AA57G00442, AA61G00409, AA61G00652, AA63G00053,
AA65G00294, AA65G00337, AA65G00366, AA69G00004, AA6G00229, AA79G00049, AA7G00112, AA7G00152, AA87G00041, AA87G00071, AA87G00152, AA8G00233, AA8G00285, AA93G00004, AA94G00001
